One subsystem of AGORA2 Pseudobutyrivibrio ruminis AD2017, a genome-scale metabolic model of Pseudobutyrivibrio ruminis AD2017, version 2.01: 7 reactions and 11 genes.
Reactions are grouped by the subsystem they have in other AGORA2 strains.

1. 4-amino-5-hydroxymethyl-2-methylpyrimidine synthetase
   5-amino-1-(5-phospho-D-ribosyl)imidazole + Water → 4-Amino-5-hydroxymethyl-2-methylpyrimidine + glycolaldehyde + 0.5 O2 + hydrogenphosphate  (cytoplasm)
   Genes: g.208698.CDS.520

2. hydroxymethylpyrimidine kinase (ATP), EC 2.7.1.49
   4-Amino-5-hydroxymethyl-2-methylpyrimidine + ATP → 4-Amino-2-methyl-5-phosphomethylpyrimidine + ADP + proton  (cytoplasm)
   Genes: g.208698.CDS.202

3. phosphomethylpyrimidine kinase, EC 2.7.4.7
   4-Amino-2-methyl-5-phosphomethylpyrimidine + ATP → 2-Methyl-4-amino-5-hydroxymethylpyrimidine diphosphate + ADP  (cytoplasm)
   Genes: g.208698.CDS.202

4. thiamine-phosphate diphosphorylase, EC 2.5.1.3
   2-Methyl-4-amino-5-hydroxymethylpyrimidine diphosphate + 4-Methyl-5-(2-phosphoethyl)-thiazole + proton → Diphosphate + Thiamin monophosphate  (cytoplasm)
   Genes: g.208698.CDS.324

5. thiamine-phosphate kinase, EC 2.7.4.16
   ATP + Thiamin monophosphate → ADP + Thiamine diphosphate  (cytoplasm)
   Genes: g.208698.CDS.2201

6. thiazole phosphate synthesis
   ATP + L-cysteine + 1-deoxy-D-xylulose 5-phosphate + L-tyrosine → 4-Hydroxy-benzyl alcohol + 4-Methyl-5-(2-phosphoethyl)-thiazole + L-alanine + AMP + Carbon dioxide + Water + proton + Diphosphate  (cytoplasm)
   Genes: g.208698.CDS.2269 and (g.208698.CDS.604 or g.208698.CDS.1619) and unknown gene and g.208698.CDS.512 and g.208698.CDS.2326 and g.208698.CDS.2258

7. Thiamin Pyrophosphokinase (Ec 2.7.6.2)
   ATP + Thiamin → AMP + proton + Thiamine diphosphate  (cytoplasm)
   Genes: g.208698.CDS.180

Genes: g.208698.CDS.520, g.208698.CDS.202, g.208698.CDS.2269, g.208698.CDS.604, g.208698.CDS.1619, g.208698.CDS.512, g.208698.CDS.2326, g.208698.CDS.2258, g.208698.CDS.180, g.208698.CDS.2201, g.208698.CDS.324

Subsystem: Thiamine metabolism